# Butanoate metabolism - Microbacterium neungamense
KEGG pathway mnf00650
Organism: Microbacterium neungamense (Prokaryotes > Bacteria > Actinomycetota > Microbacterium)
Projected from a reference pathway through KEGG orthologs, so not all of it need apply to this organism.
Class: Metabolism > Carbohydrate metabolism

## GABA (gamma-Aminobutyrate) shunt (module M00027, partly present)
1) L-Glutamate => 4-Aminobutanoate. Reaction R00261. No gene is listed for this step.
2) 4-Aminobutanoate <=> Succinate semialdehyde. 4-Aminobutanoate + 2-Oxoglutarate <=> Succinate semialdehyde + L-Glutamate (R01648, EC 2.6.1.19). Catalysed by 4-aminobutyrate aminotransferase / (S)-3-amino-2-methylpropionate transaminase / 5-aminovalerate transaminase: gabT (JSY13_10200).
3) Succinate semialdehyde => Succinate. Succinate semialdehyde + NAD+ + H2O <=> Succinate + NADH + H+ (R00713, EC 1.2.1.16). Catalysed by succinate-semialdehyde dehydrogenase / glutarate-semialdehyde dehydrogenase: JSY13_10175, JSY13_10180. Alternatively: Succinate semialdehyde + NADP+ + H2O <=> Succinate + NADPH + H+ (R00714, EC 1.2.1.16, 1.2.1.79). Catalysed by succinate-semialdehyde dehydrogenase / glutarate-semialdehyde dehydrogenase: JSY13_10175, JSY13_10180.

## Further reactions
- Acetyl-CoA <=> Acetoacetyl-CoA. 2 Acetyl-CoA <=> CoA + Acetoacetyl-CoA (R00238, EC 2.3.1.9). Catalysed by acetyl-CoA C-acetyltransferase: JSY13_05140.
- Acetoacetate <=> (R)-3-Hydroxybutanoate. (R)-3-Hydroxybutanoate + NAD+ <=> Acetoacetate + NADH + H+ (R01361, EC 1.1.1.30). Catalysed by 3-hydroxybutyrate dehydrogenase: JSY13_01355.
- Acetoacetate <=> Acetoacetyl-CoA. Succinyl-CoA + Acetoacetate <=> Succinate + Acetoacetyl-CoA (R00410, EC 2.8.3.5). Catalysed by 3-oxoacid CoA-transferase subunit A: JSY13_05130; 3-oxoacid CoA-transferase subunit B: JSY13_05135.
- Succinate <=> Fumarate. Quinone + Succinate <=> Hydroquinone + Fumarate (R02164, EC 1.3.5.1). Catalysed by succinate dehydrogenase flavoprotein subunit: JSY13_08765; succinate dehydrogenase iron-sulfur subunit: JSY13_08770; succinate dehydrogenase cytochrome b subunit: sdhC (JSY13_08755); succinate dehydrogenase membrane anchor subunit: JSY13_08760.
- Pyruvate => (S)-2-Acetolactate. (S)-2-Acetolactate + CO2 <=> 2 Pyruvate (R00226, EC 2.2.1.6). Catalysed by acetolactate synthase I/II/III large subunit: JSY13_05190; acetolactate synthase I/III small subunit: ilvN (JSY13_05195).
- Crotonoyl-CoA <=> (S)-3-Hydroxybutanoyl-CoA. (S)-3-Hydroxybutanoyl-CoA <=> Crotonoyl-CoA + H2O (R03026, EC 4.2.1.17). Catalysed by enoyl-CoA hydratase: JSY13_11185.
- (S)-3-Hydroxybutanoyl-CoA <=> Acetoacetyl-CoA. (S)-3-Hydroxybutanoyl-CoA + NADP+ <=> Acetoacetyl-CoA + NADPH + H+ (R01976, EC 1.1.1.157). Catalysed by 3-hydroxybutyryl-CoA dehydrogenase: JSY13_02865.
- Maleic acid <=> Fumarate (R01087, EC 5.2.1.1). Catalysed by maleate isomerase: JSY13_11820.

## Compounds on the reference map, across all species
Pyruvate; Acetyl-CoA; L-Glutamate; 2-Oxoglutarate; Succinate; Succinyl-CoA; Fumarate; Methanol; Butanoyl-CoA; Acetoacetate; Acetone; Succinate semialdehyde; Butanoic acid; Acetoacetyl-CoA; 4-Aminobutanoate; (S)-3-Hydroxy-3-methylglutaryl-CoA; (R)-Malate; Diacetyl; (R)-Acetoin; Crotonoyl-CoA; 4-Hydroxybutanoic acid; (R)-3-Hydroxybutanoate; (S)-3-Hydroxybutanoyl-CoA; Maleic acid; Butanal; (S)-Acetoin; Propan-2-ol; Vinylacetyl-CoA; Glutaconyl-1-CoA; Butanoylphosphate; 2-Hydroxyglutarate; (R,R)-Butane-2,3-diol; (S,S)-Butane-2,3-diol; 2-Hydroxyglutaryl-CoA; (R)-3-Hydroxybutanoyl-CoA; (R)-3-((R)-3-Hydroxybutanoyloxy)butanoate; (S)-2-Acetolactate; 1-Butanol; Poly-beta-hydroxybutyrate; 3-Butynoate; 3-Butyn-1-al; 3-Butyn-1-ol; 4-Hydroxybutyryl-CoA; Methyl acetate; meso-2,3-Butanediol; Propane; Butane

## Related pathways
- Glycolysis / Gluconeogenesis; Citrate cycle (TCA cycle); Alanine, aspartate and glutamate metabolism; Arginine and proline metabolism; Pyruvate metabolism; Vitamin B6 metabolism
